# Non-alcoholic fatty liver disease - Panthera uncia (snow leopard)
KEGG pathway puc04932
Organism: Panthera uncia (snow leopard) (Eukaryotes > Animals > Mammals > Carnivora)
Genes are placed on KEGG's reference pathway by orthology. The organism may not use every step.
Class: Human Diseases > Endocrine and metabolic disease

Interactions and regulation (reference wiring, genes placed by orthology)
Key: -> activation, -| inhibition, => induced expression, =| repressed expression, --- binding, -+- dissociation, ..> indirect effect, -/- lost interaction, ... state change.
TNF -> TNFRSF1A
TNFRSF1A -> NFKB1/RELA (indirect effect)
NFKB1/RELA => IL6
IL6 -> IL6R
IL6R => SOCS3 (indirect effect)
SOCS3 -| IRS1/IRS2
IRS1/IRS2 -> PIK3CD group (PIK3CD, PIK3CB, PIK3CA, PIK3R3, PIK3R2, PIK3R1)
PIK3CD group -> AKT1/AKT2/AKT3 (indirect effect)
AKT1/AKT2/AKT3 -| GSK3A/GSK3B (phosphorylation)
INS -> INSR
INSR -> IRS1/IRS2
LEP -> LEPR
LEPR -> PRKAA2 group (PRKAA2, PRKAA1, PRKAB2, PRKAB1, PRKAG3, PRKAG1, PRKAG2) (indirect effect)
D-Glucose -> MLX group (MLX, MLXIPL, 125917133 [MLX], 125917137 [MLX])
MLX group => PKLR
NR1H3 --- RXRA
the complex of NR1H3 + RXRA => SREBF1
ADIPOQ -> ADIPOR2/ADIPOR1
ADIPOQ -> PPARA (indirect effect)
ADIPOR2/ADIPOR1 -> PRKAA2 group (indirect effect)
PPARA --- RXRA
Fatty acid -> PPARA; CDC42/125928145 [CDC42]; RAC1; TNF; ERN1; EIF2AK3 (indirect effect)
Fatty acid -> FASLG
TNF -> MAPK8 group (MAPK8, MAPK9, 125916877 [JNK], 125917114 [JNK]) (indirect effect)
MAPK8 group -> ITCH (phosphorylation)
ITCH -> CASP8 (indirect effect)
CASP8 -> BID
BID -> 125920151 [CYC] group (125920151 [CYC], 125920269 [CYC], 125921158 [CYC], 125929995 [CYC], 125933126 [CYC]) (indirect effect)
125920151 [CYC] group -> CASP3; CASP7 (indirect effect)
RAC1 -> MAP3K11
MAP3K11 -> MAPK8 group (indirect effect)
MAPK8 group -> FOS/JUN
CDC42/125928145 [CDC42] -> MAP3K11
EIF2AK3 phosphorylates EIF2S1
EIF2S1 -> ATF4
ATF4 -> DDIT3
DDIT3 -> BCL2L11
BCL2L11 -> BAX
ERN1 -> TRAF2; XBP1
XBP1 => CEBPA
TRAF2 -> MAP3K5; IKBKB
MAP3K5 -> MAPK8 group
IKBKB -> NFKB1/RELA
NFKB1/RELA => IL1A/IL1B; TNF
FASLG -> FAS
FAS -> CASP8 (indirect effect)

Genes
SDHA (125934758): succinate dehydrogenase [ubiquinone] flavoprotein subunit, mitochondrial isoform X1 [K00234; EC 1.3.5.1]
SDHB (125913055): succinate dehydrogenase [ubiquinone] iron-sulfur subunit, mitochondrial [K00235; EC 1.3.5.1]
SDHC (125925571): succinate dehydrogenase (ubiquinone) cytochrome b560 subunit [K00236]
SDHD (125909889): succinate dehydrogenase (ubiquinone) membrane anchor subunit [K00237]
125915800: cytochrome b-c1 complex subunit Rieske, mitochondrial [K00411; EC 7.1.1.8]
CYTB (6262409): cytochrome b [K00412]
125924314: ubiquinol-cytochrome c reductase cytochrome c1 subunit [K00413]
125929310: ubiquinol-cytochrome c reductase core subunit 1 [K00414]
125928461: ubiquinol-cytochrome c reductase core subunit 2 [K00415]
125912658: ubiquinol-cytochrome c reductase subunit 6 [K00416]
125913473: ubiquinol-cytochrome c reductase subunit 7 [K00417]
125924521: ubiquinol-cytochrome c reductase subunit 7 [K00417]
125935480: ubiquinol-cytochrome c reductase subunit 8 [K00418]
125914518: ubiquinol-cytochrome c reductase subunit 9 [K00419]
125924689: ubiquinol-cytochrome c reductase subunit 10 [K00420]
125928805: ubiquinol-cytochrome c reductase subunit 10 [K00420]
PIK3CD (125913143): LOW QUALITY PROTEIN: phosphatidylinositol 4,5-bisphosphate 3-kinase catalytic subunit delta isoform [K00922; EC 2.7.1.153]
PIK3CB (125921289): phosphatidylinositol 4,5-bisphosphate 3-kinase catalytic subunit beta isoform isoform X1 [K00922; EC 2.7.1.153]
PIK3CA (125921850): phosphatidylinositol 4,5-bisphosphate 3-kinase catalytic subunit alpha isoform [K00922; EC 2.7.1.153]
BAX (125915138): apoptosis regulator BAX [K02159]
CASP3 (125923904): caspase-3 isoform X1 [K02187; EC 3.4.22.56]
COX1 (6262413): cytochrome c oxidase subunit I [K02256; EC 7.1.1.9]
COX2 (6262410): cytochrome c oxidase subunit II [K02261]
COX3 (6262414): cytochrome c oxidase subunit III [K02262]
125916388: cytochrome c oxidase subunit 4 [K02263]
125936705: cytochrome c oxidase subunit 4 [K02263]
125910170: cytochrome c oxidase subunit 5a [K02264]
125936947: cytochrome c oxidase subunit 5b [K02265]
125914098: cytochrome c oxidase subunit 6a [K02266]
125928132: cytochrome c oxidase subunit 6a [K02266]
125935297: cytochrome c oxidase subunit 6a [K02266]
125915574: cytochrome c oxidase subunit 6b [K02267]
125915916: cytochrome c oxidase subunit 6b [K02267]
125927223: cytochrome c oxidase subunit 6b [K02267]
125924801: cytochrome c oxidase subunit 6c [K02268]
125915667: cytochrome c oxidase subunit 7a [K02270]
COX7A2L (125937501): cytochrome c oxidase subunit 7a [K02270]
125937934: cytochrome c oxidase subunit 7a [K02270]
125922726: cytochrome c oxidase subunit 7b [K02271]
125931786: cytochrome c oxidase subunit 7b [K02271]
125915651: cytochrome c oxidase subunit 7c [K02272]
125935814: cytochrome c oxidase subunit 7c [K02272]
125931789: cytochrome c oxidase subunit 8 [K02273]
NFKB1 (125923687): nuclear factor NF-kappa-B p105 subunit isoform X1 [K02580]
PIK3R3 (125913493): phosphatidylinositol 3-kinase regulatory subunit gamma isoform X1 [K02649]
PIK3R2 (125929237): phosphatidylinositol 3-kinase regulatory subunit beta isoform X1 [K02649]
PIK3R1 (125935698): phosphatidylinositol 3-kinase regulatory subunit alpha isoform X1 [K02649]
GSK3B (125921776): glycogen synthase kinase-3 beta isoform X1 [K03083; EC 2.7.11.26]
TNF (125938466): tumor necrosis factor [K03156]
TNFRSF1A (125918761): tumor necrosis factor receptor superfamily member 1A [K03158]
TRAF2 (125923516): TNF receptor-associated factor 2 isoform X1 [K03173; EC 2.3.2.27]
EIF2S1 (125909430): eukaryotic translation initiation factor 2 subunit 1 [K03237]
NDUFS1 (125911273): NADH-ubiquinone oxidoreductase 75 kDa subunit, mitochondrial isoform X1 [K03934; EC 7.1.1.2]
NDUFS2 (125925575): NADH dehydrogenase [ubiquinone] iron-sulfur protein 2, mitochondrial [K03935; EC 7.1.1.2]
NDUFS3 (125912613): NADH dehydrogenase [ubiquinone] iron-sulfur protein 3, mitochondrial isoform X1 [K03936; EC 7.1.1.2]
NDUFS4 (125934593): NADH dehydrogenase (ubiquinone) Fe-S protein 4 [K03937]
NDUFS5 (125912737): NADH dehydrogenase (ubiquinone) Fe-S protein 5 [K03938]
NDUFS6 (125934737): NADH dehydrogenase (ubiquinone) Fe-S protein 6 [K03939]
NDUFS7 (125928801): NADH dehydrogenase [ubiquinone] iron-sulfur protein 7, mitochondrial isoform X1 [K03940; EC 7.1.1.2]
NDUFS8 (125930376): NADH dehydrogenase [ubiquinone] iron-sulfur protein 8, mitochondrial isoform X1 [K03941; EC 7.1.1.2]
125937793: LOW QUALITY PROTEIN: NADH-quinone oxidoreductase subunit I-like [K03941; EC 7.1.1.2]
NDUFV1 (125930443): NADH dehydrogenase [ubiquinone] flavoprotein 1, mitochondrial [K03942; EC 7.1.1.2]
NDUFV2 (125914817): NADH dehydrogenase [ubiquinone] flavoprotein 2, mitochondrial [K03943; EC 7.1.1.2]
NDUFV3 (125920691): NADH dehydrogenase (ubiquinone) flavoprotein 3 [K03944]
NDUFA1 (125932271): NADH dehydrogenase (ubiquinone) 1 alpha subcomplex subunit 1 [K03945]
NDUFA2 (125935595): NADH dehydrogenase (ubiquinone) 1 alpha subcomplex subunit 2 [K03946]
125909361: NADH dehydrogenase (ubiquinone) 1 alpha subcomplex subunit 3 [K03947]
NDUFA3 (125915573): NADH dehydrogenase (ubiquinone) 1 alpha subcomplex subunit 3 [K03947]
125909832: NADH dehydrogenase (ubiquinone) 1 alpha subcomplex subunit 4 [K03948]
COXFA4L2 (125919235): NADH dehydrogenase (ubiquinone) 1 alpha subcomplex subunit 4 [K03948]
COXFA4 (125929945): NADH dehydrogenase (ubiquinone) 1 alpha subcomplex subunit 4 [K03948]
NDUFA5 (125930105): NADH dehydrogenase (ubiquinone) 1 alpha subcomplex subunit 5 [K03949]
125935199: NADH dehydrogenase (ubiquinone) 1 alpha subcomplex subunit 5 [K03949]
NDUFA6 (125920384): NADH dehydrogenase (ubiquinone) 1 alpha subcomplex subunit 6 [K03950]
NDUFA7 (125928955): NADH dehydrogenase (ubiquinone) 1 alpha subcomplex subunit 7 [K03951]
NDUFA8 (125920952): NADH dehydrogenase (ubiquinone) 1 alpha subcomplex subunit 8 [K03952]
NDUFA9 (125918751): NADH dehydrogenase (ubiquinone) 1 alpha subcomplex subunit 9 [K03953]
NDUFA10 (125911004): NADH dehydrogenase (ubiquinone) 1 alpha subcomplex subunit 10 [K03954]
NDUFAB1 (125927964): NADH dehydrogenase (ubiquinone) 1 alpha/beta subcomplex 1, acyl-carrier protein [K03955]
NDUFA11 (125928903): NADH dehydrogenase (ubiquinone) 1 alpha subcomplex subunit 11 [K03956]
NDUFB1 (125909241): NADH dehydrogenase (ubiquinone) 1 beta subcomplex subunit 1 [K03957]
125917067: NADH dehydrogenase (ubiquinone) 1 beta subcomplex subunit 1 [K03957]
125917871: NADH dehydrogenase (ubiquinone) 1 beta subcomplex subunit 1 [K03957]
NDUFB2 (125930928): NADH dehydrogenase (ubiquinone) 1 beta subcomplex subunit 2 [K03958]
NDUFB3 (125911778): NADH dehydrogenase (ubiquinone) 1 beta subcomplex subunit 3 [K03959]
NDUFB4 (125921781): NADH dehydrogenase (ubiquinone) 1 beta subcomplex subunit 4 [K03960]
125923979: NADH dehydrogenase (ubiquinone) 1 beta subcomplex subunit 4 [K03960]
NDUFB5 (125921863): NADH dehydrogenase (ubiquinone) 1 beta subcomplex subunit 5 [K03961]
NDUFB6 (125918669): NADH dehydrogenase (ubiquinone) 1 beta subcomplex subunit 6 [K03962]
NDUFB7 (125929104): NADH dehydrogenase (ubiquinone) 1 beta subcomplex subunit 7 [K03963]
NDUFB8 (125933435): NADH dehydrogenase (ubiquinone) 1 beta subcomplex subunit 8 [K03964]
NDUFB9 (125924744): NADH dehydrogenase (ubiquinone) 1 beta subcomplex subunit 9 [K03965]
NDUFB10 (125927170): NADH dehydrogenase (ubiquinone) 1 beta subcomplex subunit 10 [K03966]
NDUFC1 (125923709): NADH dehydrogenase (ubiquinone) 1 subunit C1 [K03967]
125932349: NADH dehydrogenase (ubiquinone) 1 subunit C1 [K03967]
NDUFC2 (125914554): NADH dehydrogenase (ubiquinone) 1 subunit C2 [K03968]
125930990: NADH dehydrogenase (ubiquinone) 1 subunit C2 [K03968]
ATF4 (125919632): cyclic AMP-dependent transcription factor ATF-4 [K04374]
FOS (125909334): protein c-Fos [K04379]
IL1A (125937435): interleukin-1 alpha isoform X1 [K04383]
FASLG (125925158): tumor necrosis factor ligand superfamily member 6 [K04389]
FAS (125933220): tumor necrosis factor receptor superfamily member 6 isoform X1 [K04390]
RAC1 (125928294): ras-related C3 botulinum toxin substrate 1 isoform X1 [K04392]
CDC42 (125912993): cell division control protein 42 homolog isoform X1 [K04393]
125928145: cell division control protein 42 homolog [K04393]
CASP7 (125932988): caspase-7 isoform X1 [K04397; EC 3.4.22.60]
CASP8 (125911772): caspase-8 isoform X1 [K04398; EC 3.4.22.61]
MAP3K11 (125912120): mitogen-activated protein kinase kinase kinase 11 [K04419; EC 2.7.11.25]
MAP3K5 (125938936): mitogen-activated protein kinase kinase kinase 5 isoform X1 [K04426; EC 2.7.11.25]
125916877: mitogen-activated protein kinase 10-like [K04440; EC 2.7.11.24]
125917114: mitogen-activated protein kinase 10 [K04440; EC 2.7.11.24]
MAPK8 (125933328): mitogen-activated protein kinase 8 isoform X1 [K04440; EC 2.7.11.24]
MAPK9 (125935352): mitogen-activated protein kinase 9 isoform X1 [K04440; EC 2.7.11.24]
MAPK12 (125919741): mitogen-activated protein kinase 12 [K04441; EC 2.7.11.24]
MAPK11 (125919935): mitogen-activated protein kinase 11 [K04441; EC 2.7.11.24]
MAPK13 (125937867): mitogen-activated protein kinase 13 [K04441; EC 2.7.11.24]
MAPK14 (125937868): mitogen-activated protein kinase 14 isoform X1 [K04441; EC 2.7.11.24]
JUN (125912547): transcription factor Jun [K04448]
DDIT3 (125919248): DNA damage-inducible transcript 3 protein [K04452]
AKT1 (125909102): RAC-alpha serine/threonine-protein kinase [K04456; EC 2.7.11.1]
AKT2 (125915806): RAC-beta serine/threonine-protein kinase isoform X1 [K04456; EC 2.7.11.1]
AKT3 (125925091): RAC-gamma serine/threonine-protein kinase isoform X1 [K04456; EC 2.7.11.1]
IL1B (125937410): interleukin-1 beta isoform X1 [K04519]
INS (125911602): insulin [K04526]
INSR (125928720): insulin receptor [K04527; EC 2.7.10.1]
SOCS3 (125926301): suppressor of cytokine signaling 3 [K04696]
BID (125918699): BH3 interacting domain death agonist [K04726]
RELA (125912163): transcription factor p65 [K04735]
IL6R (125925736): interleukin-6 receptor subunit alpha isoform X1 [K05055]
LEPR (125912529): leptin receptor isoform X1 [K05062]
IL6 (125930836): interleukin-6 [K05405]
LEP (125930467): leptin [K05424]
ITCH (125936082): E3 ubiquitin-protein ligase Itchy homolog isoform X1 [K05632; EC 2.3.2.26]
IRS2 (125933954): insulin receptor substrate 2 [K07187]
SREBF1 (125927545): sterol regulatory element-binding protein 1 isoform X1 [K07197]
PRKAA2 (125912556): 5'-AMP-activated protein kinase catalytic subunit alpha-2 [K07198; EC 2.7.11.31]
PRKAA1 (125935020): 5'-AMP-activated protein kinase catalytic subunit alpha-1 isoform X1 [K07198; EC 2.7.11.31]
PRKAB2 (125913268): 5'-AMP-activated protein kinase, regulatory beta subunit [K07199]
PRKAB1 (125914114): 5'-AMP-activated protein kinase, regulatory beta subunit [K07199]
PRKAG3 (125911173): 5'-AMP-activated protein kinase, regulatory gamma subunit [K07200]
PRKAG1 (125919017): 5'-AMP-activated protein kinase, regulatory gamma subunit [K07200]
PRKAG2 (125930500): 5'-AMP-activated protein kinase, regulatory gamma subunit [K07200]
IKBKB (125923306): inhibitor of nuclear factor kappa-B kinase subunit beta isoform X1 [K07209; EC 2.7.11.10]
PPARA (125919714): peroxisome proliferator-activated receptor alpha [K07294]
ADIPOQ (125921834): adiponectin [K07296]
ADIPOR2 (125920064): adiponectin receptor [K07297]
ADIPOR1 (125925416): adiponectin receptor [K07297]
125933090: cytochrome P450 family 2 subfamily E1 [K07415; EC 1.14.14.-]
RXRA (125922972): retinoic acid receptor RXR-alpha [K08524]
PPARG (125930730): peroxisome proliferator-activated receptor gamma isoform X1 [K08530]
NR1H3 (125934009): oxysterols receptor LXR-alpha isoform X1 [K08536]
125920151: cytochrome c [K08738]
125920269: cytochrome c [K08738]
125921158: cytochrome c [K08738]
125929995: cytochrome c [K08738]
125933126: cytochrome c [K08738]
GSK3A (125916028): glycogen synthase kinase-3 alpha [K08822; EC 2.7.11.26]
ERN1 (125927357): serine/threonine-protein kinase/endoribonuclease IRE1 isoform X1 [K08852; EC 2.7.11.1, 3.1.26.-]
EIF2AK3 (125937418): eukaryotic translation initiation factor 2-alpha kinase 3 [K08860; EC 2.7.11.1]
XBP1 (125914494): LOW QUALITY PROTEIN: X-box-binding protein 1 [K09027]
CEBPA (125915200): CCAAT/enhancer-binding protein alpha [K09055]
125917133: MLX-interacting protein-like isoform X1 [K09113]
125917137: MLX-interacting protein-like isoform X1 [K09113]
MLX (125926580): max-like protein X isoform X1 [K09113]
MLXIPL (125928190): LOW QUALITY PROTEIN: carbohydrate-responsive element-binding protein [K09113]
CXCL8 (125922826): interleukin-8 [K10030]
125922827: interleukin-8-like [K10030]
NDUFB11 (125931635): NADH dehydrogenase (ubiquinone) 1 beta subcomplex subunit 11 [K11351]
NDUFA12 (125920326): NADH dehydrogenase (ubiquinone) 1 alpha subcomplex subunit 12 [K11352]
125933363: NADH dehydrogenase (ubiquinone) 1 alpha subcomplex subunit 12 [K11352]
NDUFA13 (125930638): NADH dehydrogenase (ubiquinone) 1 alpha subcomplex subunit 13 [K11353]
PKLR (125925711): pyruvate kinase PKLR isoform X1 [K12406; EC 2.7.1.40]
TGFB1 (125915432): transforming growth factor beta-1 proprotein isoform X1 [K13375]
IRS1 (125911117): insulin receptor substrate 1 [K16172]
BCL2L11 (125937460): Bcl-2-like protein 11 [K16341]
